GDP-L-fucose biosynthesis via de novo pathway in Amborella trichopoda

Class: Nucleotide-sugar biosynthesis. Proteins placed by automatic annotation (unreviewed entries).

Sub-pathway: GDP-L-fucose from GDP-alpha-D-mannose
Step 2 of 2: GDP-L-fucose synthase (EC 1.1.1.271). Genes: AMTR_s00103p00102630 (W1NYX9)
  GDP-beta-L-fucose + NADP(+) = GDP-4-dehydro-alpha-D-rhamnose + NADPH + H(+) [RHEA:18885]
